# Peptidoglycan biosynthesis - Parabacteroides faecis
KEGG pathway pfai00550
Organism: Parabacteroides faecis (Prokaryotes > Bacteria > Bacteroidota > Parabacteroides)
Derived from the reference map by orthology, which does not show that the pathway is active here.
Class: Metabolism > Glycan biosynthesis and metabolism

Peptidoglycan is a macromolecule made of long aminosugar strands cross-linked by short peptides. It forms the cell wall in bacteria surrounding the cytoplasmic membrane. The glycan strands are typically comprised of repeating N-acetylglucosamine (GlcNAc) and N-acetylmuramic acid (MurNAc) disaccharides. Each MurNAc is linked to a peptide of three to five amino acid residues. Disaccharide subunits are first assembled on the cytoplasmic side of the bacterial membrane on a polyisoprenoid anchor (lipid I and II). Polymerization of disaccharide subunits by transglycosylases and cross-linking of glycan strands by transpeptidases occur on the other side of the membrane. Bacterial cell wall biosynthesis inhibitors form a major class of antibiotics.

Reactions:
  UDP-N-acetyl-alpha-D-glucosamine => UDP-N-acetyl-3-(1-carboxyvinyl)-D-glucosamine. Phosphoenolpyruvate + UDP-N-acetyl-alpha-D-glucosamine <=> UDP-N-acetyl-3-(1-carboxyvinyl)-D-glucosamine + Orthophosphate (R00660, EC 2.5.1.7). Catalysed by UDP-N-acetylglucosamine 1-carboxyvinyltransferase: murA (NXY11_13855).
  UDP-N-acetyl-3-(1-carboxyvinyl)-D-glucosamine => UDP-N-acetylmuramate. UDP-N-acetylmuramate + NAD+ <=> UDP-N-acetyl-3-(1-carboxyvinyl)-D-glucosamine + NADH + H+ (R03191, EC 1.3.1.98). Catalysed by UDP-N-acetylmuramate dehydrogenase: murB (NXY11_04015).
  UDP-N-acetylmuramate => UDP-N-acetylmuramoyl-L-alanine. ATP + UDP-N-acetylmuramate + L-Alanine <=> ADP + Orthophosphate + UDP-N-acetylmuramoyl-L-alanine (R03193, EC 6.3.2.8). Catalysed by UDP-N-acetylmuramate--alanine ligase: murC (NXY11_24010).
  UDP-N-acetylmuramoyl-L-alanine => UDP-N-acetylmuramoyl-L-alanyl-D-glutamate. ATP + UDP-N-acetylmuramoyl-L-alanine + D-Glutamate <=> ADP + Orthophosphate + UDP-N-acetylmuramoyl-L-alanyl-D-glutamate (R02783, EC 6.3.2.9). Catalysed by UDP-N-acetylmuramoylalanine--D-glutamate ligase: murD (NXY11_23995).
  UDP-N-acetylmuramoyl-L-alanyl-gamma-D-glutamyl-L-lysine + D-Alanyl-D-alanine => UDPMurNAc(oyl-L-Ala-D-gamma-Glu-L-Lys-D-Ala-D-Ala). ATP + UDP-N-acetylmuramoyl-L-alanyl-gamma-D-glutamyl-L-lysine + D-Alanyl-D-alanine <=> ADP + Orthophosphate + UDPMurNAc(oyl-L-Ala-D-gamma-Glu-L-Lys-D-Ala-D-Ala) (R04573, EC 6.3.2.10). Catalysed by Alr-MurF fusion protein: NXY11_23910; UDP-N-acetylmuramoyl-tripeptide--D-alanyl-D-alanine ligase: NXY11_23640.
  UDPMurNAc(oyl-L-Ala-D-gamma-Glu-L-Lys-D-Ala-D-Ala) + di-trans,poly-cis-Undecaprenyl phosphate => MurAc(oyl-L-Ala-D-gamma-Glu-L-Lys-D-Ala-D-Ala)-diphospho-undecaprenol. UDPMurNAc(oyl-L-Ala-D-gamma-Glu-L-Lys-D-Ala-D-Ala) + di-trans,poly-cis-Undecaprenyl phosphate <=> UMP + MurAc(oyl-L-Ala-D-gamma-Glu-L-Lys-D-Ala-D-Ala)-diphospho-undecaprenol (R05629, EC 2.7.8.13). Catalysed by phospho-N-acetylmuramoyl-pentapeptide-transferase: mraY (NXY11_23990).
  MurAc(oyl-L-Ala-D-gamma-Glu-L-Lys-D-Ala-D-Ala)-diphospho-undecaprenol => Undecaprenyl-diphospho-N-acetylmuramoyl-(N-acetylglucosamine)-L-alanyl-gamma-D-glutamyl-L-lysyl-D-alanyl-D-alanine. MurAc(oyl-L-Ala-D-gamma-Glu-L-Lys-D-Ala-D-Ala)-diphospho-undecaprenol + UDP-N-acetyl-alpha-D-glucosamine <=> Undecaprenyl-diphospho-N-acetylmuramoyl-(N-acetylglucosamine)-L-alanyl-gamma-D-glutamyl-L-lysyl-D-alanyl-D-alanine + UDP (R05662, EC 2.4.1.227). Catalysed by UDP-N-acetylglucosamine--N-acetylmuramyl-(pentapeptide) pyrophosphoryl-undecaprenol N-acetylglucosamine transferase: murG (NXY11_24005).
  UDP-N-acetylmuramoyl-L-alanyl-D-glutamate => UDP-N-acetylmuramoyl-L-alanyl-gamma-D-glutamyl-meso-2,6-diaminopimelate. ATP + UDP-N-acetylmuramoyl-L-alanyl-D-glutamate + meso-2,6-Diaminoheptanedioate <=> ADP + Orthophosphate + UDP-N-acetylmuramoyl-L-alanyl-gamma-D-glutamyl-meso-2,6-diaminopimelate (R02788, EC 6.3.2.13). Catalysed by UDP-N-acetylmuramoyl-L-alanyl-D-glutamate--2,6-diaminopimelate ligase: NXY11_23985.
  UDP-N-acetylmuramoyl-L-alanyl-gamma-D-glutamyl-meso-2,6-diaminopimelate + D-Alanyl-D-alanine => UDP-N-acetylmuramoyl-L-alanyl-D-glutamyl-6-carboxy-L-lysyl-D-alanyl-D-alanine. ATP + UDP-N-acetylmuramoyl-L-alanyl-gamma-D-glutamyl-meso-2,6-diaminopimelate + D-Alanyl-D-alanine <=> ADP + Orthophosphate + UDP-N-acetylmuramoyl-L-alanyl-D-glutamyl-6-carboxy-L-lysyl-D-alanyl-D-alanine (R04617, EC 6.3.2.10). Catalysed by Alr-MurF fusion protein: NXY11_23910; UDP-N-acetylmuramoyl-tripeptide--D-alanyl-D-alanine ligase: NXY11_23640.
  UDP-N-acetylmuramoyl-L-alanyl-D-glutamyl-6-carboxy-L-lysyl-D-alanyl-D-alanine + di-trans,poly-cis-Undecaprenyl phosphate => Undecaprenyl-diphospho-N-acetylmuramoyl-L-alanyl-D-glutamyl-meso-2,6-diaminopimeloyl-D-alanyl-D-alanine. UDP-N-acetylmuramoyl-L-alanyl-D-glutamyl-6-carboxy-L-lysyl-D-alanyl-D-alanine + di-trans,poly-cis-Undecaprenyl phosphate <=> UMP + Undecaprenyl-diphospho-N-acetylmuramoyl-L-alanyl-D-glutamyl-meso-2,6-diaminopimeloyl-D-alanyl-D-alanine (R05630, EC 2.7.8.13). Catalysed by phospho-N-acetylmuramoyl-pentapeptide-transferase: mraY.
  Undecaprenyl-diphospho-N-acetylmuramoyl-L-alanyl-D-glutamyl-meso-2,6-diaminopimeloyl-D-alanyl-D-alanine => Undecaprenyl-diphospho-N-acetylmuramoyl-(N-acetylglucosamine)-L-alanyl-D-glutamyl-meso-2,6-diaminopimeloyl-D-alanyl-D-alanine. Undecaprenyl-diphospho-N-acetylmuramoyl-L-alanyl-D-glutamyl-meso-2,6-diaminopimeloyl-D-alanyl-D-alanine + UDP-N-acetyl-alpha-D-glucosamine <=> Undecaprenyl-diphospho-N-acetylmuramoyl-(N-acetylglucosamine)-L-alanyl-D-glutamyl-meso-2,6-diaminopimeloyl-D-alanyl-D-alanine + UDP (R05032, EC 2.4.1.227). Catalysed by UDP-N-acetylglucosamine--N-acetylmuramyl-(pentapeptide) pyrophosphoryl-undecaprenol N-acetylglucosamine transferase: murG.
  UDP-N-acetyl-3-(1-carboxyvinyl)-D-glucosamine => UDP-N-acetylmuramate. UDP-N-acetylmuramate + NADP+ <=> UDP-N-acetyl-3-(1-carboxyvinyl)-D-glucosamine + NADPH + H+ (R03192, EC 1.3.1.98). Catalysed by UDP-N-acetylmuramate dehydrogenase: murB.
  D-Alanine <=> D-Alanyl-D-alanine. ATP + 2 D-Alanine <=> ADP + Orthophosphate + D-Alanyl-D-alanine (R01150, EC 6.3.2.4). Catalysed by D-alanine-D-alanine ligase: NXY11_18750.
  trans,trans-Farnesyl diphosphate => di-trans,poly-cis-Undecaprenyl diphosphate. trans,trans-Farnesyl diphosphate + 8 Isopentenyl diphosphate <=> di-trans,poly-cis-Undecaprenyl diphosphate + 8 Diphosphate (R06447, EC 2.5.1.31). Catalysed by undecaprenyl diphosphate synthase: NXY11_16820.
  di-trans,poly-cis-Undecaprenyl diphosphate => di-trans,poly-cis-Undecaprenyl phosphate. di-trans,poly-cis-Undecaprenyl diphosphate + H2O <=> di-trans,poly-cis-Undecaprenyl phosphate + Orthophosphate (R05627, EC 3.6.1.27). Catalysed by undecaprenyl-diphosphatase: NXY11_25660; undecaprenyl-diphosphatase: NXY11_07965.

Other genes on the map:
  NXY11_04770: transglycosylase domain-containing protein [K05366; EC 2.4.99.28, 3.4.16.4]
  pbpC (NXY11_10715): penicillin-binding protein 1C [K05367; EC 2.4.99.28]
  mrdA (NXY11_14025): penicillin-binding protein 2 [K05515; EC 3.4.16.4]
  NXY11_23980: transpeptidase family protein [K03587; EC 3.4.16.4]
  dacB (NXY11_24220): D-alanyl-D-alanine carboxypeptidase/D-alanyl-D-alanine-endopeptidase [K07259; EC 3.4.16.4, 3.4.21.-]
